MapMan bin: Plant reproduction > gametogenesis > male gametophyt
Species: Chenopodium quinoa
Database: MapMan bin assignment (MapMan store resource 546)
Identifier: 28.2.2
Parent bin: Plant reproduction > gametogenesis
Child terms with annotated genes: Plant reproduction > gametogenesis > male gametophyt > transcription factor (DUO1) (1); Plant reproduction > gametogenesis > male gametophyt > regulatory protein (DAZ) (2); Plant reproduction > gametogenesis > male gametophyt > regulatory protein (DUO3) (2); Plant reproduction > gametogenesis > male gametophyt > E3 ubiquitin protein ligase (APD) (4)

Plant reproduction > gametogenesis > male gametophyt > transcription factor (DUO1) (1):
aur62019989-ra

Plant reproduction > gametogenesis > male gametophyt > regulatory protein (DAZ) (2):
aur62033207-ra, aur62033209-ra

Plant reproduction > gametogenesis > male gametophyt > regulatory protein (DUO3) (2):
aur62029351-ra, aur62034232-ra

Plant reproduction > gametogenesis > male gametophyt > E3 ubiquitin protein ligase (APD) (4):
aur62001642-ra, aur62010456-ra, aur62020135-ra, aur62030456-ra
